Pathway: Biotin metabolism - Halomonas binhaiensis
KEGG pathway hbh00780
Organism: Halomonas binhaiensis (Prokaryotes > Bacteria > other Gammaproteobacteria > Halomonas)
Derived from the reference map by orthology, which does not show that the pathway is active here.
Class: Metabolism > Metabolism of cofactors and vitamins

Biotin biosynthesis, pimeloyl-ACP/CoA => biotin (module M00123, complete in this genome)
(1) Pimeloyl-[acyl-carrier protein] => 8-Amino-7-oxononanoate. Pimeloyl-[acyl-carrier protein] + L-Alanine <=> 8-Amino-7-oxononanoate + Acyl-carrier protein + CO2 (R10124, EC 2.3.1.47). Catalysed by 8-amino-7-oxononanoate synthase: bioF (E4T21_07850).
(2) New starting compound: Pimeloyl-CoA => 8-Amino-7-oxononanoate. Pimeloyl-CoA + L-Alanine <=> 8-Amino-7-oxononanoate + CoA + CO2 (R03210, EC 2.3.1.47). Catalysed by 8-amino-7-oxononanoate synthase: bioF.
(3) 8-Amino-7-oxononanoate => 7,8-Diaminononanoate. S-Adenosyl-L-methionine + 8-Amino-7-oxononanoate <=> S-Adenosyl-4-methylthio-2-oxobutanoate + 7,8-Diaminononanoate (R03231, EC 2.6.1.62). Catalysed by adenosylmethionine---8-amino-7-oxononanoate aminotransferase: bioA (E4T21_06970).
(4) 7,8-Diaminononanoate => Dethiobiotin. ATP + 7,8-Diaminononanoate + CO2 <=> ADP + Orthophosphate + Dethiobiotin (R03182, EC 6.3.3.3). Catalysed by dethiobiotin synthetase: bioD (E4T21_07835).
(5) Dethiobiotin => Biotin. Dethiobiotin + Sulfur donor + 2 S-Adenosyl-L-methionine + 2 e- + 2 H+ <=> Biotin + 2 L-Methionine + 2 5'-Deoxyadenosine (R01078, EC 2.8.1.6). Catalysed by biotin synthase: bioB (E4T21_07855).

Pimeloyl-ACP biosynthesis, BioC-BioH pathway, malonyl-ACP => pimeloyl-ACP (module M00572, partly present)
(1) Malonyl-[acyl-carrier protein] => Malonyl-[acp] methyl ester. Reaction R09543. No gene is listed for this step.
(2) Malonyl-[acp] methyl ester => 3-Ketoglutaryl-[acp] methyl ester. Malonyl-[acp] methyl ester + Malonyl-[acyl-carrier protein] <=> 3-Ketoglutaryl-[acp] methyl ester + CO2 + Acyl-carrier protein (R10115, EC 2.3.1.179, 2.3.1.41). Catalysed by 3-oxoacyl-[acyl-carrier-protein] synthase I: fabB (E4T21_02065), E4T21_02345; 3-oxoacyl-[acyl-carrier-protein] synthase II: E4T21_02330, fabF (E4T21_07390), fabF (E4T21_09700).
(3) 3-Ketoglutaryl-[acp] methyl ester => 3-Hydroxyglutaryl-[acp] methyl ester. 3-Ketoglutaryl-[acp] methyl ester + NADPH + H+ <=> 3-Hydroxyglutaryl-[acp] methyl ester + NADP+ (R10116, EC 1.1.1.100). Catalysed by 3-oxoacyl-[acyl-carrier protein] reductase: fabG (E4T21_02335), E4T21_06790, fabG (E4T21_07380), E4T21_09590, E4T21_12045, E4T21_12295.
(4) 3-Hydroxyglutaryl-[acp] methyl ester => Enoylglutaryl-[acp] methyl ester. 3-Hydroxyglutaryl-[acp] methyl ester <=> Enoylglutaryl-[acp] methyl ester + H2O (R10117, EC 4.2.1.59). Catalysed by 3-hydroxyacyl-[acyl-carrier-protein] dehydratase: fabZ (E4T21_03000).
(5) Enoylglutaryl-[acp] methyl ester => Glutaryl-[acp] methyl ester. Reaction R10118. No gene is listed for this step.
(6) Glutaryl-[acp] methyl ester => 3-Ketopimeloyl-[acp] methyl ester. Glutaryl-[acp] methyl ester + Malonyl-[acyl-carrier protein] <=> 3-Ketopimeloyl-[acp] methyl ester + CO2 + Acyl-carrier protein (R10119, EC 2.3.1.179, 2.3.1.41). Catalysed by 3-oxoacyl-[acyl-carrier-protein] synthase I: fabB, E4T21_02345; 3-oxoacyl-[acyl-carrier-protein] synthase II: E4T21_02330, fabF.
(7) 3-Ketopimeloyl-[acp] methyl ester => 3-Hydroxypimeloyl-[acp] methyl ester. 3-Ketopimeloyl-[acp] methyl ester + NADPH + H+ <=> 3-Hydroxypimeloyl-[acp] methyl ester + NADP+ (R10120, EC 1.1.1.100). Catalysed by 3-oxoacyl-[acyl-carrier protein] reductase: fabG, E4T21_06790, E4T21_09590, E4T21_12045, E4T21_12295.
(8) 3-Hydroxypimeloyl-[acp] methyl ester => Enoylpimeloyl-[acp] methyl ester. 3-Hydroxypimeloyl-[acp] methyl ester <=> Enoylpimeloyl-[acp] methyl ester + H2O (R10121, EC 4.2.1.59). Catalysed by 3-hydroxyacyl-[acyl-carrier-protein] dehydratase: fabZ.
(9) Enoylpimeloyl-[acp] methyl ester => Pimeloyl-[acyl-carrier protein] methyl ester. Reaction R10122. No gene is listed for this step.
(10) Pimeloyl-[acyl-carrier protein] methyl ester => Pimeloyl-[acyl-carrier protein]. Reaction R09725. No gene is listed for this step.

Further reactions
  8-Amino-7-(carboxyamino)nonanoate => Dethiobiotin. 8-Amino-7-(carboxyamino)nonanoate + ATP <=> Dethiobiotin + ADP + Orthophosphate (R12934, EC 6.3.3.3). Catalysed by dethiobiotin synthetase: bioD.
  Biotin => Biotinyl-5'-AMP. ATP + Biotin <=> Diphosphate + Biotinyl-5'-AMP (R01074, EC 6.3.4.15). Catalysed by BirA family transcriptional regulator, biotin operon repressor / biotin---[acetyl-CoA-carboxylase] ligase: E4T21_01765.
  Biotinyl-5'-AMP => Holo-[carboxylase]. Biotinyl-5'-AMP + Apo-[carboxylase] <=> AMP + Holo-[carboxylase] (R05145, EC 6.3.4.15). Catalysed by BirA family transcriptional regulator, biotin operon repressor / biotin---[acetyl-CoA-carboxylase] ligase: E4T21_01765.

Modules complete in this genome
  Biotin biosynthesis, pimeloyl-ACP/CoA => biotin (M00123)
